Organism: Solanum lycopersicum
Source: MapMan bin assignment (PLAZA 5.0)

Transcription factor (5):
LOC101262095, LOC101263547, LOC101245990, LOC101257079, LOC101263818

Regulatory protein (5):
- LOC101244416 (SPX domain-containing protein 3)
- LOC101245125 (SPX domain-containing protein 4)
- LOC101249511 (SPX domain-containing protein 4)
- LOC101257836 (SPX domain-containing protein 1)
- Solyc08g060920.4

MapMan bin: Nutrient uptake > phosphorus assimilation > phosphate signalling
Identifier: 25.3.1
Parent bin: Nutrient uptake > phosphorus assimilation
Child terms with annotated genes: Nutrient uptake > phosphorus assimilation > phosphate signalling > transcription factor (PHR1) (5); Nutrient uptake > phosphorus assimilation > phosphate signalling > regulatory protein (SPX) (5)
